# Folate transport and metabolism - Pteropus alecto (black flying fox)
KEGG pathway pale04981
Organism: Pteropus alecto (black flying fox) (Eukaryotes > Animals > Mammals > Chiroptera)
Projected from a reference pathway through KEGG orthologs, so not all of it need apply to this organism.
Class: Organismal Systems > Digestive system

Genes:
  DHFR (102878743): dihydrofolate reductase isoform X1 [K00287; EC 1.5.1.3]
  MTHFD1 (102878910): LOW QUALITY PROTEIN: C-1-tetrahydrofolate synthase, cytoplasmic [K00288; EC 1.5.1.5, 3.5.4.9, 6.3.4.3]
  BHMT (102887754): betaine--homocysteine S-methyltransferase 1 [K00544; EC 2.1.1.5]
  BHMT2 (102896183): S-methylmethionine--homocysteine S-methyltransferase BHMT2 [K00547; EC 2.1.1.10]
  MTR (102898960): methionine synthase [K00548; EC 2.1.1.13]
  TYMS (102881581): thymidylate synthase [K00560; EC 2.1.1.45]
  SHMT1 (102878386): serine hydroxymethyltransferase, cytosolic [K00600; EC 2.1.2.1]
  SHMT2 (102886480): serine hydroxymethyltransferase, mitochondrial [K00600; EC 2.1.2.1]
  FPGS (102880608): folylpolyglutamate synthase, mitochondrial isoform X1 [K01930; EC 6.3.2.17]
  102896748: 5-formyltetrahydrofolate cyclo-ligase isoform X1 [K01934; EC 6.3.3.2]
  102889322: solute carrier organic anion transporter family, member 1B [K05043]
  ABCC1 (102892429): multidrug resistance-associated protein 1 [K05665; EC 7.6.2.3]
  ABCC2 (102894298): ATP-binding cassette, subfamily C (CFTR/MRP), member 2 [K05666]
  ABCC5 (102894715): ATP-binding cassette, subfamily C (CFTR/MRP), member 5 [K05668]
  ABCC4 (102883988): multidrug resistance-associated protein 4 isoform X1 [K05673]
  ABCG2 (102890487): ATP-binding cassette sub-family G member 2 isoform X3 [K05681]
  102890879: ATP-binding cassette sub-family G member 2 [K05681]
  SLC22A6 (102884738): MFS transporter, OCT family, solute carrier family 22 (organic anion transporter), member 6 [K08203]
  SLC22A8 (102884491): MFS transporter, OCT family, solute carrier family 22 (organic anion transporter), member 8 [K08205]
  FOLR2 (102890350): folate receptor beta [K13649]
  FOLR1 (102890596): folate receptor alpha isoform X1 [K13649]
  102895951: folate receptor beta [K13649]
  SLCO2B1 (102896921): solute carrier organic anion transporter family, member 2B [K14352]
  102895068: putative N-acetylated-alpha-linked acidic dipeptidase isoform X1 [K14592; EC 3.4.17.21]
  SLC19A1 (102881414): solute carrier family 19 (folate transporter), member 1 [K14609]
  SLC46A1 (102893216): MFS transporter, PCFT/HCP family, solute carrier family 46 (folate transporter), member 1 [K14613]
  MTHFR (102882062): methylenetetrahydrofolate reductase isoform X1 [K25004; EC 1.5.1.53]
